L-lysine degradation via saccharopine pathway in Phytophthora ramorum

Class: Amino-acid degradation. Proteins placed by automatic annotation (unreviewed entries).

Other members. Genes: Phyra48487 (H3G6Y6), Phyra71903 (H3G9Z0)
